External stimuli response > toxic compounds > arsenic > arsenate reductase (HAC)
Arabidopsis thaliana, MapMan bin assignment (PLAZA 5.0)

Identifier: 26.7.2.2
Parent bin: External stimuli response > toxic compounds > arsenic

Genes assigned to this bin (5):
AT2G17850, AT2G21045, SEN1, STR16, STR18
